Tricarboxylic acid cycle in Anaeroplasma bactoclasticum

Class: Carbohydrate metabolism. Proteins placed by automatic annotation (unreviewed entries).

Other members. Genes: EI71_01607 (A0A397R057), EI71_01606 (A0A397R2I2)
